Pimeloyl-CoA biosynthesis in Corynebacterium kalinowskii

Class: Metabolic intermediate metabolism. Proteins placed by automatic annotation (unreviewed entries).

Sub-pathway: pimeloyl-CoA from pimelate
Step 1 of 1: 6-carboxyhexanoate--CoA ligase (EC 6.2.1.14). Genes: bioW (CKALI_03420, A0A6B8VPS2)
  heptanedioate + ATP + CoA = 6-carboxyhexanoyl-CoA + AMP + diphosphate [RHEA:14781]
